Pectin degradation in Rudanella paleaurantiibacter

Class: Glycan metabolism. Proteins placed by automatic annotation (unreviewed entries).

Sub-pathway: 2-dehydro-3-deoxy-D-gluconate from pectin
Step 1 of 5: pectinesterase (EC 3.1.1.11). Genes: F5984_09045 (A0A7J5TZQ1)
  [(1->4)-alpha-D-galacturonosyl methyl ester](n) + n H2O = [(1->4)-alpha-D-galacturonosyl](n) + n methanol + n H(+) [RHEA:22380]
Step 4 of 5: 5-dehydro-4-deoxy-D-glucuronate isomerase (EC 5.3.1.17). Genes: kduI (F5984_09840, A0A7J5U0D2), kduI (F5984_03305, A0A7J5U5M1)
  5-dehydro-4-deoxy-D-glucuronate = 3-deoxy-D-glycero-2,5-hexodiulosonate [RHEA:23896]
